One subsystem of Gut microbiome atlas model msp_1291, a genome-scale metabolic model of unclassified Clostridiales Family XIII. Incertae Sedis (metagenomic species pangenome msp_1291): 44 reactions.
The model file names no subsystems; reactions are grouped by the subsystem or pathway that their identifiers have in BiGG, VMH, KEGG or MetaCyc, so a group may be only a fragment of its pathway.

1. ATP phosphohydrolase (protein-secreting), EC 3.6.1.3, 3.6.1.5, 3.6.1.8, 3.6.1.15, 3.6.3.1, 3.6.3.2, 3.6.3.3, 3.6.3.4, 3.6.3.5, 3.6.3.6, 3.6.3.7, 3.6.3.8, 3.6.3.9, 3.6.3.10, 3.6.3.11, 3.6.3.12, 3.6.3.14, 3.6.3.15, 3.6.3.16, 3.6.3.17, 3.6.3.18, 3.6.3.19, 3.6.3.20, 3.6.3.21, 3.6.3.22, 3.6.3.23, 3.6.3.24, 3.6.3.25, 3.6.3.26, 3.6.3.27, 3.6.3.28, 3.6.3.29, 3.6.3.30, 3.6.3.31, 3.6.3.32, 3.6.3.33, 3.6.3.34, 3.6.3.35, 3.6.3.36, 3.6.3.37, 3.6.3.38, 3.6.3.39, 3.6.3.40, 3.6.3.41, 3.6.3.42, 3.6.3.43, 3.6.3.44, 3.6.3.46, 3.6.3.47, 3.6.3.48, 3.6.3.49, 3.6.3.50, 3.6.3.51, 3.6.3.52, 3.6.3.53, 3.6.4.1, 3.6.4.2, 3.6.4.3, 3.6.4.4, 3.6.4.5, 3.6.4.6, 3.6.4.7, 3.6.4.8, 3.6.4.9, 3.6.4.10, 3.6.4.11, 3.6.1.-
   H2O + ATP -> ADP + Phosphate + H+  (cytosol)

2. ATP pyrophosphate-lyase (cyclizing), EC 4.6.1.1
   ATP -> PPi + cAMP  (cytosol)

3. ATP:AMP phosphotransferase, EC 2.7.4.3
   ATP + AMP <-> 2 ADP  (cytosol)

4. Guanosine 5'-triphosphate pyrophosphohydrolase, EC 3.6.1.8, 3.6.1.19
   H2O + GTP -> PPi + GMP  (cytosol)

5. ATP:(d)GMP phosphotransferase, EC 2.7.4.8
   ATP + GMP <-> ADP + GDP  (cytosol)

6. Xanthosine-5'-phosphate:ammonia ligase (AMP-forming), EC 6.3.4.1, 6.3.5.2
   ATP + NH3 + XMP <-> PPi + AMP + H+ + GMP  (cytosol)

7. ATP:GTP 3'-pyrophosphotransferase, EC 2.7.6.5
   ATP + GTP -> AMP + Guanosine 5'-triphosphate,3'-diphosphate  (cytosol)

8. Guanosine 3'-diphosphate 5'-triphosphate 5'-phosphohydrolase, EC 3.6.1.11, 3.6.1.40
   H2O + Guanosine 5'-triphosphate,3'-diphosphate -> Phosphate + H+ + Guanosine 3',5'-bis(diphosphate)  (cytosol)

9. GTP:pyruvate O2-phosphotransferase, EC 2.7.1.40
   GDP + Phosphoenolpyruvate -> Pyruvate + GTP  (cytosol)

10. GTP pyrophosphate-lyase (cyclizing), EC 4.6.1.1, 4.6.1.2
   GTP -> PPi + cGMP  (cytosol)

11. Inosine 5'-triphosphate pyrophosphohydrolase, EC 3.6.1.8, 3.6.1.19
   H2O + ITP -> PPi + IMP  (cytosol)

12. IMP 1,2-hydrolase (decyclizing), EC 3.5.4.10
   H2O + IMP <-> FAICAR  (cytosol)

13. IMP:NAD+ oxidoreductase, EC 1.1.1.205
   H2O + NAD + IMP <-> NADH + H+ + XMP  (cytosol)

14. Xanthosine-5'-phosphate:L-glutamine amido-ligase (AMP-forming), EC 6.3.5.2
   H2O + ATP + L-Glutamine + XMP -> PPi + AMP + L-Glutamate + H+ + GMP  (cytosol)

15. IMP:L-aspartate ligase (GDP-forming), EC 6.3.4.4
   GTP + L-Aspartate + IMP <-> Phosphate + GDP + 2 H+ + Adenylosuccinate  (cytosol)

16. N6-(1,2-Dicarboxyethyl)AMP AMP-lyase, EC 4.3.2.2
   Adenylosuccinate <-> AMP + Fumarate  (cytosol)

17. 1-(5'-Phosphoribosyl)-5-amino-4-(N-succinocarboxamide)-imidazole, EC 4.3.2.2
   SAICAR <-> Fumarate + AICAR  (cytosol)

18. 10-Formyltetrahydrofolate:5'-phosphoribosyl-5-amino-4-, EC 2.1.2.3
   10-Formyltetrahydrofolate + AICAR -> Tetrahydrofolate + FAICAR  (cytosol)

19. ADPribose ribophosphohydrolase, EC 3.6.1.13
   H2O + ADPribose -> AMP + ribose-5-phosphate  (cytosol)

20. 5-Phosphoribosylamine:pyrophosphate phosphoribosyltransferase, EC 2.4.2.14
   H2O + L-Glutamine + PRPP -> PPi + L-Glutamate + 5-Phosphoribosylamine  (cytosol)

21. 5-Phospho-D-ribosylamine:glycine ligase (ADP-forming), EC 6.3.4.13
   ATP + Glycine + 5-Phosphoribosylamine -> ADP + Phosphate + H+ + GAR  (cytosol)

22. 10-Formyltetrahydrofolate:5'-phosphoribosylglycinamide, EC 2.1.2.2
   10-Formyltetrahydrofolate + GAR -> H+ + Tetrahydrofolate + N-Formyl-GAR  (cytosol)

23. 5'-Phosphoribosylformylglycinamide:L-glutamine amido-ligase, EC 6.3.5.3
   H2O + ATP + L-Glutamine + N-Formyl-GAR -> ADP + Phosphate + L-Glutamate + H+ + 5'-Phosphoribosylformylglycinamidine  (cytosol)

24. 2-(Formamido)-N1-(5-phosphoribosyl)acetamidine cyclo-ligase, EC 6.3.3.1
   ATP + 5'-Phosphoribosylformylglycinamidine <-> ADP + Phosphate + H+ + AIR  (cytosol)

25. Adenosine:orthophosphate ribosyltransferase, EC 2.4.2.1
   Phosphate + H+ + Adenosine <-> Adenine + Ribose 1-phosphate  (cytosol)

26. AMP:pyrophosphate phosphoribosyltransferase, EC 2.4.2.7, 2.4.2.8
   PRPP + Adenine -> PPi + AMP  (cytosol)

27. Adenine aminohydrolase, EC 3.5.4.2
   H2O + H+ + Adenine -> NH3 + HYXN  (cytosol)

28. inosine:orthophosphate ribosyltransferase, EC 2.4.2.1, 2.4.2.15
   Phosphate + H+ + Inosine <-> HYXN + Ribose 1-phosphate  (cytosol)

29. Deoxyinosine:orthophosphate ribosyltransferase, EC 2.4.2.1, 2.4.2.4
   Phosphate + H+ + Deoxyinosine <-> HYXN + deoxyribose-1-phosphate  (cytosol)

30. Deoxyguanosine:orthophosphate ribosyltransferase, EC 2.4.2.1, 2.4.2.4
   Phosphate + H+ + Deoxyguanosine <-> Guanine + deoxyribose-1-phosphate  (cytosol)

31. GMP:pyrophosphate phosphoribosyltransferase, EC 2.4.2.7, 2.4.2.8, 2.4.2.22
   PRPP + Guanine -> PPi + GMP  (cytosol)

32. guanosine:orthophosphate ribosyltransferase, EC 2.4.2.1, 2.4.2.15
   Phosphate + H+ + Guanosine <-> Guanine + Ribose 1-phosphate  (cytosol)

33. Xanthosine:orthophosphate ribosyltransferase, EC 2.4.2.1
   Phosphate + H+ + Xanthosine <-> XAN + Ribose 1-phosphate  (cytosol)

34. XMP:pyrophosphate phosphoribosyltransferase, EC 2.4.2.22, 2.4.2.8
   PRPP + XAN -> PPi + XMP  (cytosol)

35. Deoxyadenosine:orthophosphate ribosyltransferase, EC 2.4.2.1, 2.4.2.4
   Phosphate + H+ + Deoxyadenosine <-> Adenine + deoxyribose-1-phosphate  (cytosol)

36. dGTP triphosphohydrolase, EC 3.1.5.1
   H+ + Deoxyguanosine + Triphosphate -> H2O + dGTP  (cytosol)

37. 2'-Deoxyguanosine 5'-triphosphate pyrophosphohydrolase, EC 3.6.1.19
   H2O + dGTP -> PPi + dGMP  (cytosol)

38. ATP:(d)GMP phosphotransferase, EC 2.7.4.12, 2.7.4.8
   ATP + dGMP <-> ADP + dGDP  (cytosol)

39. dATP:pyruvate O2-phosphotransferase, EC 2.7.1.40
   Phosphoenolpyruvate + dGDP -> Pyruvate + dGTP  (cytosol)

40. allantoate amidinohydrolase (decarboxylating), EC 3.5.3.9
   H2O + 2 H+ + Allantoate -> CO2 + NH3 + Ureidoglycine  (cytosol)

41. XTP pyrophosphohydrolase, EC 3.6.1.19
   H2O + XTP -> PPi + XMP  (cytosol)

42. 2'-Deoxyinosine-5'-triphosphate pyrophosphohydrolase, EC 3.6.1.19
   H2O + dITP -> PPi + dIMP  (cytosol)

43. 1-(5-Phosphoribosyl)-5-amino-4-carboxyimidazole:L-aspartate ligase, EC 6.3.2.6
   ATP + L-Aspartate + 5'-Phosphoribosyl-4-carboxy-5-aminoimidazole -> ADP + Phosphate + 2 H+ + SAICAR  (cytosol)

44. Ribonucleotide reductase: GTP, EC 1.17.4.2
   GTP + trdrd -> H2O + dGTP + trdox  (cytosol)

Subsystem: Purine metabolism